Pyrimidine salvage in Granulibacter bethesdensis CGDNIH1

Genome GCF_000014285.2 (Alphaproteobacteria); 6 of 11 orthologous groups present.

- Cdd, Cytidine deaminase (COG0295; EC 3.5.4.5): GBCGDNIH1_RS19435 (WP_038511430.1, 134 aa)
  (1) cytidine + H2O + H(+) = uridine + NH4(+). (2) 2'-deoxycytidine + H2O + H(+) = 2'-deoxyuridine + NH4(+)
- SsnA, Cytosine deaminase (COG0402; EC 3.5.4.1): GBCGDNIH1_RS15765 (WP_025318313.1, 448 aa)
  cytosine + H2O + H(+) = uracil + NH4(+)
- Upp, Uracil phosphoribosyltransferase (COG0035; EC 2.4.2.9): GBCGDNIH1_RS24365 (WP_011633066.1, 216 aa)
  UMP + diphosphate = 5-phospho-alpha-D-ribose 1-diphosphate + uracil
- NrdB, Ribonucleotide reductase beta subunit (COG0208; EC 1.17.4.1): GBCGDNIH1_RS16910 (WP_011631595.1, 339 aa)
  a 2'-deoxyribonucleoside 5'-diphosphate + [thioredoxin]-disulfide + H2O = a ribonucleoside 5'-diphosphate + [thioredoxin]-dithiol
- NrdA, Ribonucleotide reductase alpha subunit (COG0209; EC 1.17.4.1): GBCGDNIH1_RS16905 (WP_050748529.1, 602 aa), GBCGDNIH1_RS21175 (WP_025318683.1, 542 aa)
  a 2'-deoxyribonucleoside 5'-diphosphate + [thioredoxin]-disulfide + H2O = a ribonucleoside 5'-diphosphate + [thioredoxin]-dithiol
- URH1, Pyrimidine-specific ribonucleoside hydrolase (COG1957; EC 3.2.2.8): GBCGDNIH1_RS19245 (WP_011632047.1, 311 aa)
  a pyrimidine ribonucleoside + H2O = a pyrimidine nucleobase + D-ribose
Not found in this genome: PyrR (COG2065), Udk (COG0572), DeoA (COG0213), Tdk (COG1435), Udp (COG2820)
